One subsystem of AGORA2 Paraeggerthella hongkongensis RC2 2, a genome-scale metabolic model of Paraeggerthella hongkongensis RC2 2, version 2.01: 3 reactions and 1 gene.
Reactions are grouped by the subsystem they have in other AGORA2 strains.

1. Dimethylallyltranstransferase, EC 2.5.1.1
   Dimethylallyl diphosphate + Isopentenyl diphosphate => Geranyl diphosphate + Diphosphate  (cytoplasm)

2. Geranyltranstransferase, EC 2.5.1.10
   Geranyl diphosphate + Isopentenyl diphosphate => Farnesyl diphosphate + Diphosphate  (cytoplasm)

3. Farnesyltranstransferase (Trans, Trans, Cis-Geranylgeranyl Diphosphate-Generating), EC 2.5.1.-
   Farnesyl diphosphate + Isopentenyl diphosphate => Diphosphate + trans,trans,cis-Geranylgeranyl diphosphate  (cytoplasm)
   Genes: C1879_RS07325

Subsystem: Cholesterol metabolism